A KEGG organism pathway
Organism: Halobacteroides halobius (Prokaryotes > Bacteria > Clostridia > Halobacteroides)
Projected from a reference pathway through KEGG orthologs, so not all of it need apply to this organism.
Only part of this genome's gene assignments is listed here.

## Reactions
- Phenylpyruvate <=> L-Phenylalanine. L-Phenylalanine + 2-Oxoglutarate <=> Phenylpyruvate + L-Glutamate (R00694, EC 2.6.1.1, 2.6.1.9). Catalysed by aspartate aminotransferase: Halha_0382; histidinol-phosphate aminotransferase: Halha_1408.
- D-Phenylalanine <=> Phenylpyruvate. D-Phenylalanine + 2-Oxoglutarate <=> Phenylpyruvate + D-Glutamate (R01582, EC 2.6.1.21). Catalysed by D-alanine transaminase: Halha_0362.

The pathway described above: Phenylalanine metabolism - Halobacteroides halobius
KEGG pathway hhl00360
Class: Metabolism > Amino acid metabolism
